Protein translocation > nucleus > nucleocytoplasmic transport > nuclear pore complex (NPC) > cytoplasmic filaments > nucleoporin (NUP214)
Chenopodium quinoa, MapMan bin assignment (PLAZA 5.0)

Identifier: 23.5.1.1.7.1
Parent bin: Protein translocation > nucleus > nucleocytoplasmic transport > nuclear pore complex (NPC) > cytoplasmic filaments

Genes assigned to this bin (2):
- LOC110720890 (nuclear pore complex protein NUP214-like)
- AUR62015878
